Purine biosynthesis in Candidatus Bipolaricaulis sibiricus

Genome GCA_004102645.1 (Other_Bacteria); 4 of 20 orthologous groups present.

- PurB, Adenylosuccinate lyase (COG0015; EC 4.3.2.2): BIP78_1032 (QAA76798.1, 433 aa)
  (1) N(6)-(1,2-dicarboxyethyl)-AMP = fumarate + AMP. (2) (2S)-2-[5-amino-1-(5-phospho-beta-D-ribosyl)imidazole-4-carboxamido]succinate = 5-amino-1-(5-phospho-beta-D-ribosyl)imidazole-4-carboxamide + fumarate
- PurA, Adenylosuccinate synthase (COG0104; EC 6.3.4.4): BIP78_1034 (QAA76800.1, 413 aa)
  IMP + L-aspartate + GTP = N(6)-(1,2-dicarboxyethyl)-AMP + GDP + phosphate + 2 H(+)
- GuaA1, GMP synthase, glutamine amidotransferase domain (COG0518; EC 6.3.5.2): BIP78_0006 (QAA75774.1, 504 aa)
  XMP + L-glutamine + ATP + H2O = GMP + L-glutamate + AMP + diphosphate + 2 H(+)
- GuaA2, GMP synthase, PP-ATPase domain/subunit (COG0519; EC 6.3.5.2): BIP78_0006 (QAA75774.1, 504 aa)
  XMP + L-glutamine + ATP + H2O = GMP + L-glutamate + AMP + diphosphate + 2 H(+)
Not found in this genome: PurF (COG0034), PurD (COG0151), PurN (COG0299), PurT (COG0027), PurU (COG0788), PurL1 (COG0046), PurL2 (COG0047), PurS (COG1828), PurM (COG0150), PurK (COG0026), PurE (COG0041), PurC (COG0152), PurH (COG0138), PurP (COG1759), PurO (COG3363), GuaB (COG0516)
